# Sulfur relay system - Thauera aminoaromatica
KEGG pathway tmz04122
Organism: Thauera aminoaromatica (Prokaryotes > Bacteria > Betaproteobacteria > Thauera)
Projected from a reference pathway through KEGG orthologs, so not all of it need apply to this organism.
Class: Genetic Information Processing > Folding, sorting and degradation

[Interactions and regulation (reference wiring, genes placed by orthology)]
Tmz1t_2205 [iscS]/Tmz1t_2206 [iscS] activates Tmz1t_0562 [TST]/Tmz1t_1239 [TST].
Tmz1t_2205 [iscS]/Tmz1t_2206 [iscS] activates Tmz1t_2791 [tusA].
Tmz1t_2524 [moaD]/Tmz1t_3051 [moaD] binds Tmz1t_1548 [moeB].
Tmz1t_2524 [moaD]/Tmz1t_3051 [moaD] activates Tmz1t_2523 [MOCS2B].
Tmz1t_2205 [iscS]/Tmz1t_2206 [iscS] activates Tmz1t_1548 [moeB].

[Genes]
Tmz1t_2205: cysteine desulfurase IscS [K04487; EC 2.8.1.7]
Tmz1t_2206: Cysteine desulfurase [K04487; EC 2.8.1.7]
Tmz1t_0562: Rhodanese domain protein [K01011; EC 2.8.1.1, 2.8.1.2]
Tmz1t_1239: Rhodanese domain protein [K01011; EC 2.8.1.1, 2.8.1.2]
Tmz1t_2791: SirA family protein [K04085; EC 2.8.1.-]
Tmz1t_1212: tRNA (5-methylaminomethyl-2-thiouridylate)-methyltransferase [K00566; EC 2.8.1.13]
Tmz1t_2523: molybdopterin biosynthesis MoaE protein [K03635; EC 2.8.1.12]
Tmz1t_2450: molybdenum cofactor biosynthesis protein A [K03639; EC 4.1.99.22]
Tmz1t_2524: molybdopterin converting factor, subunit 1 [K03636]
Tmz1t_3051: thiamineS protein [K03636]
Tmz1t_1548: UBA/THIF-type NAD/FAD binding protein [K21029; EC 2.7.7.80]
Tmz1t_2793: molybdenum cofactor biosynthesis protein C [K03637; EC 4.6.1.17]
Tmz1t_1561: molybdenum cofactor synthesis domain protein [K03831; EC 2.7.7.75]
Tmz1t_4065: thiamine biosynthesis protein ThiS [K03154]
